# Glyoxylate and dicarboxylate metabolism - Actinobaculum sp. 313
KEGG pathway actt00630
Organism: Actinobaculum sp. 313 (Prokaryotes > Bacteria > Actinomycetota > Actinobaculum)
The steps and any description are KEGG's general ones. This genome's genes are matched to them by orthology.
Class: Metabolism > Carbohydrate metabolism

Glyoxylate cycle (module M00012, partly present)
(1) Acetyl-CoA + Oxaloacetate <=> Citrate. Citrate + CoA <=> Acetyl-CoA + H2O + Oxaloacetate (R00351, EC 2.3.3.1). Catalysed by citrate synthase: DDD63_03225.
(2) Citrate <=> cis-Aconitate. Citrate <=> cis-Aconitate + H2O (R01325, EC 4.2.1.3). Catalysed by aconitate hydratase: acnA (DDD63_06760).
(3) cis-Aconitate <=> Isocitrate. Isocitrate <=> cis-Aconitate + H2O (R01900, EC 4.2.1.3). Catalysed by aconitate hydratase: acnA.
(4) Isocitrate => Glyoxylate. Reaction R00479. No gene is listed for this step.
(5) Acetyl-CoA + Glyoxylate => (S)-Malate. Reaction R00472 or R00473 then R10612. No gene is listed for this step.
(6) (S)-Malate <=> Oxaloacetate. (S)-Malate + NAD+ <=> Oxaloacetate + NADH + H+ (R00342, EC 1.1.1.37). Catalysed by malate dehydrogenase: DDD63_04425.

Further reactions
* Propanoyl-CoA => (S)-Methylmalonyl-CoA. ATP + Propanoyl-CoA + HCO3- <=> ADP + Orthophosphate + (S)-Methylmalonyl-CoA (R01859, EC 6.4.1.3). Catalysed by propionyl-CoA carboxylase beta subunit: DDD63_04440.
* 2-Phosphoglycolate => Glycolate. 2-Phosphoglycolate + H2O <=> Glycolate + Orthophosphate (R01334, EC 3.1.3.18). Catalysed by phosphoglycolate phosphatase: DDD63_07145.
* Glycolate + Oxygen <=> Glyoxylate + Hydrogen peroxide (R00475, EC 1.1.3.15). Catalysed by glycolate dehydrogenase FAD-linked subunit: DDD63_02605.
* Glycine => L-Serine. 5,10-Methylenetetrahydrofolate + Glycine + H2O <=> Tetrahydrofolate + L-Serine (R00945, EC 2.1.2.1). Catalysed by glycine hydroxymethyltransferase: DDD63_04455.
* Glycine => Ammonia. Glycine + Tetrahydrofolate + NAD+ <=> 5,10-Methylenetetrahydrofolate + Ammonia + CO2 + NADH + H+ (R01221, EC 1.4.1.27). Catalysed by dihydrolipoyl dehydrogenase: lpdA (DDD63_07005).
* Glyoxylate => 2-Hydroxy-3-oxopropanoate. 2 Glyoxylate <=> 2-Hydroxy-3-oxopropanoate + CO2 (R00013, EC 4.1.1.47). Catalysed by tartronate-semialdehyde synthase: DDD63_11620.
* Glycolate => Glyoxylate. Glycolate + Acceptor <=> Glyoxylate + Reduced acceptor (R00476, EC 1.1.99.14). Catalysed by glycolate dehydrogenase FAD-linked subunit: DDD63_02605.
* L-Glutamate => L-Glutamine. ATP + L-Glutamate + Ammonia <=> ADP + Orthophosphate + L-Glutamine (R00253, EC 6.3.1.2). Catalysed by glutamine synthetase: glnA (DDD63_07025), glnA (DDD63_07055), DDD63_02975.
* D-Glycerate <=> 2-Hydroxy-3-oxopropanoate. D-Glycerate + NAD+ <=> 2-Hydroxy-3-oxopropanoate + NADH + H+ (R01745, EC 1.1.1.60). Catalysed by 2-hydroxy-3-oxopropionate reductase: DDD63_00660.
* D-Glycerate <=> 2-Hydroxy-3-oxopropanoate. D-Glycerate + NADP+ <=> 2-Hydroxy-3-oxopropanoate + NADPH + H+ (R01747, EC 1.1.1.60). Catalysed by 2-hydroxy-3-oxopropionate reductase: DDD63_00660.
* D-Glycerate => 2-Phospho-D-glycerate. D-Glycerate + ATP <=> 2-Phospho-D-glycerate + ADP (R08572, EC 2.7.1.165). Catalysed by glycerate 2-kinase: DDD63_00670.
* 4-Hydroxy-2-oxoglutarate <=> Pyruvate + Glyoxylate (R00470, EC 4.1.3.42). Catalysed by 2-dehydro-3-deoxyphosphogluconate aldolase / (4S)-4-hydroxy-2-oxoglutarate aldolase: DDD63_06285, DDD63_11440.
* Ethylene glycol <=> Glycolaldehyde. Ethylene glycol + NAD+ <=> Glycolaldehyde + NADH + H+ (R01781, EC 1.1.1.77). Catalysed by lactaldehyde reductase: DDD63_00615.
